Pyrimidine salvage in Fructilactobacillus sanfranciscensis LS451

Genome GCF_009496975.1 (Bacilli); 8 of 11 orthologous groups present.

- SsnA, Cytosine deaminase (COG0402; EC 3.5.4.1): LS451_RS06700 (WP_056958196.1, 443 aa)
- Upp, Uracil phosphoribosyltransferase (COG0035; EC 2.4.2.9): LS451_RS04870 (WP_056957496.1, 208 aa)
- PyrR, Uracil phosphoribosyltransferase (COG2065; EC 2.4.2.9): LS451_RS03650 (WP_041817758.1, 177 aa)
- Udk, Uridine kinase (COG0572; EC 2.7.1.48): LS451_RS03235 (WP_056957607.1, 218 aa)
- NrdB, Ribonucleotide reductase beta subunit (COG0208; EC 1.17.4.1): LS451_RS02300 (WP_180996135.1, 338 aa)
- NrdA, Ribonucleotide reductase alpha subunit (COG0209; EC 1.17.4.1): LS451_RS02305 (WP_056958113.1, 722 aa)
- Tdk, Thymidine kinase (COG1435; EC 2.7.1.21): LS451_RS04895 (WP_014082210.1, 194 aa)
- URH1, Pyrimidine-specific ribonucleoside hydrolase (COG1957; EC 3.2.2.8): LS451_RS01195 (WP_056958713.1, 320 aa), LS451_RS01750 (WP_103450351.1, 305 aa)
Not found in this genome: Cdd (COG0295), DeoA (COG0213), Udp (COG2820)
